Phosphotransferase system (PTS) - Glutamicibacter ectropisis
KEGG pathway gey02060
Organism: Glutamicibacter ectropisis (Prokaryotes > Bacteria > Actinomycetota > Glutamicibacter)
Derived from the reference map by orthology, which does not show that the pathway is active here.
Only part of this genome's gene assignments is listed here.
Class: Environmental Information Processing > Membrane transport

The phosphoenolpyruvate (PEP)-dependent phosphotransferase system (PTS) is a major mechanism used by bacteria for uptake of carbohydrates, particularly hexoses, hexitols, and disaccharides, where the source of energy is from PEP. The PTS consists of two general components, enzyme I (EI) and histidine phosphocarrier protein (HPr), and of membrane-bound sugar specific permeases (enzymes II). Each enzyme II (EII) complex consists of one or two hydrophobic integral membrane domains (domains C and D) and two hydrophilic domains (domains A and B). EII complexes may exist as distinct proteins or as a single multidomain protein. The PTS catalyzes the uptake of carbohydrates and their conversion into their respective phosphoesters during transport. There are four successive phosphoryl transfers in the PTS. Initial autophosphorylation of EI, using PEP as a substrate, is followed by transfer of the phosphoryl group from EI to HPr. EIIA catalyzes the self-phosphoryl transfer from HPr after which the phosphoryl group is transferred to histidine or cysteine residues of EIIB. The sugar is transported through the membrane-bound EIIC and is phosphorylated by the appropriate sugar-specific EIIB.

## Genes
ptsP (QMQ05_01450): phosphoenolpyruvate-protein phosphotransferase (PTS system enzyme I) [K08483; EC 2.7.3.9]
